Galactose metabolism in Acinetobacter venetianus RAG-1 = CIP 110063

Class: Carbohydrate metabolism. Proteins placed by automatic annotation (unreviewed entries).

Member: UDP-glucose 4-epimerase (EC 5.1.3.2). Genes: F959_03211 (N8ZVR9)
  UDP-alpha-D-glucose = UDP-alpha-D-galactose [RHEA:22168]
